Organism: Salix purpurea
Source: PlantRegMap (part 1 of 2)
Method: promoter scan with the factor's binding motif, no further support

Genes with the motif in their promoter (2931):
SapurV1A.0047s0150 SapurV1A.0037s0030 SapurV1A.0198s0010 SapurV1A.0119s0270 SapurV1A.1271s0040 SapurV1A.0025s0280 SapurV1A.1412s0130 SapurV1A.1244s0060 SapurV1A.0856s0050 SapurV1A.0964s0070 SapurV1A.1781s0040 SapurV1A.0126s0070 SapurV1A.0317s0200 SapurV1A.0486s0030 SapurV1A.0225s0130 SapurV1A.0033s0330 SapurV1A.1360s0120 SapurV1A.0092s0070 SapurV1A.2838s0020 SapurV1A.2968s0030 SapurV1A.4200s0010 SapurV1A.0111s0330 SapurV1A.0927s0080 SapurV1A.2567s0040 SapurV1A.2333s0040
SapurV1A.0203s0040 SapurV1A.1151s0040 SapurV1A.0951s0070 SapurV1A.0255s0030 SapurV1A.0091s0380 SapurV1A.0403s0020 SapurV1A.0395s0120 SapurV1A.0020s0550 SapurV1A.1196s0010 SapurV1A.1275s0060 SapurV1A.0280s0060 SapurV1A.0218s0070 SapurV1A.1610s0030 SapurV1A.1328s0050 SapurV1A.0448s0060 SapurV1A.0432s0040 SapurV1A.0096s0030 SapurV1A.0711s0070 SapurV1A.1212s0170 SapurV1A.0309s0250 SapurV1A.0077s0380 SapurV1A.0006s0830 SapurV1A.0048s0120 SapurV1A.0722s0130 SapurV1A.1491s0020
SapurV1A.2641s0010 SapurV1A.0006s0540 SapurV1A.0263s0110 SapurV1A.1227s0050 SapurV1A.0810s0080 SapurV1A.0131s0070 SapurV1A.0554s0080 SapurV1A.1284s0050 SapurV1A.1888s0060 SapurV1A.1064s0120 SapurV1A.2143s0010 SapurV1A.0536s0110 SapurV1A.3198s0010 SapurV1A.0014s1070 SapurV1A.0067s0210 SapurV1A.2707s0010 SapurV1A.0158s0390 SapurV1A.3693s0020 SapurV1A.0667s0100 SapurV1A.0733s0010 SapurV1A.0450s0080 SapurV1A.5510s0010 SapurV1A.0078s0060 SapurV1A.0050s0500 SapurV1A.0283s0100
SapurV1A.0013s0280 SapurV1A.0063s0400 SapurV1A.0290s0220 SapurV1A.0128s0420 SapurV1A.0644s0040 SapurV1A.1491s0050 SapurV1A.3579s0010 SapurV1A.0001s2960 SapurV1A.1068s0050 SapurV1A.0111s0100 SapurV1A.0220s0460 SapurV1A.0283s0280 SapurV1A.1167s0050 SapurV1A.1226s0040 SapurV1A.0064s0360 SapurV1A.0418s0120 SapurV1A.1959s0010 SapurV1A.0534s0290 SapurV1A.0515s0010 SapurV1A.1226s0010 SapurV1A.0231s0160 SapurV1A.0174s0200 SapurV1A.3047s0030 SapurV1A.4654s0020 SapurV1A.0864s0050
SapurV1A.0125s0620 SapurV1A.0013s1060 SapurV1A.0803s0050 SapurV1A.1664s0030 SapurV1A.0174s0090 SapurV1A.0930s0030 SapurV1A.2617s0010 SapurV1A.0922s0030 SapurV1A.0659s0130 SapurV1A.0662s0070 SapurV1A.0407s0160 SapurV1A.0351s0010 SapurV1A.0064s0300 SapurV1A.0086s0480 SapurV1A.0030s0480 SapurV1A.0021s0810 SapurV1A.0009s1230 SapurV1A.2137s0030 SapurV1A.0902s0060 SapurV1A.0006s0140 SapurV1A.0014s0180 SapurV1A.1790s0030 SapurV1A.3123s0010 SapurV1A.0344s0020 SapurV1A.0406s0110
SapurV1A.0326s0460 SapurV1A.0114s0390 SapurV1A.0264s0140 SapurV1A.0005s0200 SapurV1A.0208s0200 SapurV1A.2732s0030 SapurV1A.5124s0010 SapurV1A.0009s1220 SapurV1A.0686s0010 SapurV1A.0359s0030 SapurV1A.1284s0060 SapurV1A.0047s0060 SapurV1A.3760s0010 SapurV1A.1107s0060 SapurV1A.0263s0270 SapurV1A.1061s0040 SapurV1A.2537s0020 SapurV1A.0425s0250 SapurV1A.0301s0030 SapurV1A.0377s0140 SapurV1A.1243s0010 SapurV1A.5197s0010 SapurV1A.2900s0030 SapurV1A.0181s0140 SapurV1A.0249s0220
SapurV1A.2904s0020 SapurV1A.0172s0180 SapurV1A.0928s0180 SapurV1A.2735s0020 SapurV1A.0383s0060 SapurV1A.0245s0030 SapurV1A.0407s0220 SapurV1A.0401s0190 SapurV1A.2041s0030 SapurV1A.0108s0200 SapurV1A.1438s0050 SapurV1A.0066s0370 SapurV1A.0018s0320 SapurV1A.0969s0030 SapurV1A.0607s0230 SapurV1A.0288s0180 SapurV1A.0135s0090 SapurV1A.0057s0380 SapurV1A.0635s0030 SapurV1A.0452s0250 SapurV1A.0184s0320 SapurV1A.0125s0120 SapurV1A.0234s0040 SapurV1A.0062s0210 SapurV1A.0263s0100
SapurV1A.4140s0010 SapurV1A.1626s0010 SapurV1A.0248s0120 SapurV1A.0008s0730 SapurV1A.0899s0010 SapurV1A.2217s0030 SapurV1A.2357s0020 SapurV1A.0176s0260 SapurV1A.1328s0030 SapurV1A.0072s0440 SapurV1A.0818s0060 SapurV1A.0002s0130 SapurV1A.1741s0020 SapurV1A.0316s0160 SapurV1A.0633s0170 SapurV1A.0149s0070 SapurV1A.0460s0110 SapurV1A.0205s0370 SapurV1A.1994s0020 SapurV1A.0196s0290 SapurV1A.0001s0340 SapurV1A.1723s0030 SapurV1A.0244s0160 SapurV1A.0846s0140 SapurV1A.1182s0100
SapurV1A.0029s0780 SapurV1A.1389s0070 SapurV1A.0003s0820 SapurV1A.1162s0120 SapurV1A.0195s0220 SapurV1A.0066s0200 SapurV1A.0696s0060 SapurV1A.0054s0070 SapurV1A.0662s0050 SapurV1A.0377s0050 SapurV1A.0211s0130 SapurV1A.0386s0020 SapurV1A.0219s0100 SapurV1A.0218s0190 SapurV1A.1257s0080 SapurV1A.0064s0290 SapurV1A.0290s0060 SapurV1A.0559s0120 SapurV1A.2367s0020 SapurV1A.0139s0080 SapurV1A.0110s0360 SapurV1A.0411s0260 SapurV1A.1210s0040 SapurV1A.0953s0030 SapurV1A.1672s0010
SapurV1A.0387s0170 SapurV1A.2165s0010 SapurV1A.0985s0070 SapurV1A.0099s0210 SapurV1A.0595s0030 SapurV1A.0585s0110 SapurV1A.0008s0720 SapurV1A.0837s0070 SapurV1A.0361s0190 SapurV1A.0606s0120 SapurV1A.0310s0050 SapurV1A.0523s0020 SapurV1A.1780s0040 SapurV1A.2900s0010 SapurV1A.0424s0130 SapurV1A.2389s0030 SapurV1A.2486s0010 SapurV1A.0093s0630 SapurV1A.0537s0170 SapurV1A.0406s0070 SapurV1A.3456s0020 SapurV1A.0275s0170 SapurV1A.1412s0110 SapurV1A.0229s0040 SapurV1A.0674s0020
SapurV1A.6771s0010 SapurV1A.0779s0180 SapurV1A.0063s0200 SapurV1A.2516s0040 SapurV1A.0062s0400 SapurV1A.0777s0120 SapurV1A.0002s0200 SapurV1A.0079s0270 SapurV1A.0165s0180 SapurV1A.0395s0050 SapurV1A.0014s1080 SapurV1A.0345s0120 SapurV1A.2444s0040 SapurV1A.0006s1210 SapurV1A.0027s0980 SapurV1A.0468s0120 SapurV1A.2704s0010 SapurV1A.1543s0020 SapurV1A.0116s0200 SapurV1A.1178s0080 SapurV1A.0084s0470 SapurV1A.0345s0220 SapurV1A.0698s0080 SapurV1A.0530s0130 SapurV1A.0396s0210
SapurV1A.0582s0100 SapurV1A.0532s0180 SapurV1A.0478s0030 SapurV1A.0021s0970 SapurV1A.0431s0130 SapurV1A.0205s0030 SapurV1A.0275s0130 SapurV1A.1818s0050 SapurV1A.0988s0090 SapurV1A.0336s0100 SapurV1A.1151s0100 SapurV1A.0957s0070 SapurV1A.0840s0020 SapurV1A.0143s0090 SapurV1A.0093s0530 SapurV1A.0210s0130 SapurV1A.0167s0380 SapurV1A.0447s0020 SapurV1A.0511s0100 SapurV1A.0404s0010 SapurV1A.0005s0630 SapurV1A.5628s0010 SapurV1A.0030s0020 SapurV1A.0005s1320 SapurV1A.1012s0100
SapurV1A.0373s0120 SapurV1A.0002s1250 SapurV1A.0185s0320 SapurV1A.0735s0030 SapurV1A.0045s0070 SapurV1A.0025s0020 SapurV1A.0367s0060 SapurV1A.0537s0090 SapurV1A.0310s0020 SapurV1A.0261s0230 SapurV1A.0071s0410 SapurV1A.0014s0780 SapurV1A.1043s0040 SapurV1A.0088s0360 SapurV1A.0439s0290 SapurV1A.0352s0080 SapurV1A.0975s0030 SapurV1A.1164s0110 SapurV1A.0364s0080 SapurV1A.0276s0260 SapurV1A.1506s0020 SapurV1A.0019s0570 SapurV1A.0064s0370 SapurV1A.0063s0500 SapurV1A.0208s0070
SapurV1A.0684s0150 SapurV1A.0412s0200 SapurV1A.0307s0040 SapurV1A.0235s0260 SapurV1A.0035s0260 SapurV1A.0252s0040 SapurV1A.0392s0080 SapurV1A.0146s0200 SapurV1A.0134s0270 SapurV1A.0875s0010 SapurV1A.0001s1870 SapurV1A.0063s0240 SapurV1A.0140s0290 SapurV1A.1585s0020 SapurV1A.0504s0060 SapurV1A.0052s0040 SapurV1A.0346s0100 SapurV1A.0006s0870 SapurV1A.1442s0030 SapurV1A.0007s0730 SapurV1A.0498s0200 SapurV1A.0016s1230 SapurV1A.6433s0010 SapurV1A.0079s0240 SapurV1A.0330s0040
SapurV1A.1016s0060 SapurV1A.0657s0180 SapurV1A.0706s0040 SapurV1A.0282s0150 SapurV1A.0690s0100 SapurV1A.0125s0020 SapurV1A.0021s0790 SapurV1A.0418s0250 SapurV1A.0011s0540 SapurV1A.3928s0010 SapurV1A.2011s0010 SapurV1A.1221s0110 SapurV1A.0009s0330 SapurV1A.0881s0010 SapurV1A.0176s0530 SapurV1A.0144s0090 SapurV1A.0062s0250 SapurV1A.1414s0030 SapurV1A.1315s0040 SapurV1A.0129s0190 SapurV1A.0463s0160 SapurV1A.0802s0080 SapurV1A.0712s0010 SapurV1A.1196s0070 SapurV1A.0011s0340
SapurV1A.0762s0060 SapurV1A.0657s0150 SapurV1A.1900s0020 SapurV1A.0642s0070 SapurV1A.0020s0660 SapurV1A.1496s0020 SapurV1A.0561s0220 SapurV1A.0124s0300 SapurV1A.0002s1190 SapurV1A.0153s0380 SapurV1A.8765s0010 SapurV1A.0053s0180 SapurV1A.1866s0020 SapurV1A.0134s0380 SapurV1A.0085s0220 SapurV1A.0411s0270 SapurV1A.1617s0060 SapurV1A.0093s0510 SapurV1A.0850s0130 SapurV1A.0144s0320 SapurV1A.2497s0010 SapurV1A.0096s0120 SapurV1A.0356s0180 SapurV1A.0825s0090 SapurV1A.0694s0040
SapurV1A.0888s0120 SapurV1A.0194s0300 SapurV1A.0331s0120 SapurV1A.0060s0700 SapurV1A.0185s0280 SapurV1A.0005s0590 SapurV1A.1105s0100 SapurV1A.0372s0030 SapurV1A.0094s0500 SapurV1A.0202s0400 SapurV1A.0473s0210 SapurV1A.0016s1240 SapurV1A.0045s0510 SapurV1A.2857s0010 SapurV1A.0263s0330 SapurV1A.0063s0630 SapurV1A.0811s0020 SapurV1A.0829s0020 SapurV1A.0056s0660 SapurV1A.0998s0030 SapurV1A.0220s0240 SapurV1A.3761s0010 SapurV1A.0610s0040 SapurV1A.0240s0050 SapurV1A.0054s0420
SapurV1A.0375s0240 SapurV1A.0198s0140 SapurV1A.0359s0080 SapurV1A.0070s0030 SapurV1A.3707s0010 SapurV1A.1505s0040 SapurV1A.0909s0010 SapurV1A.0311s0080 SapurV1A.0223s0270 SapurV1A.3326s0010 SapurV1A.1330s0030 SapurV1A.0168s0380 SapurV1A.2334s0020 SapurV1A.1389s0030 SapurV1A.0283s0270 SapurV1A.0102s0440 SapurV1A.0341s0140 SapurV1A.0624s0130 SapurV1A.1813s0010 SapurV1A.0663s0030 SapurV1A.0346s0010 SapurV1A.0101s0040 SapurV1A.0952s0090 SapurV1A.1184s0020 SapurV1A.0996s0050
SapurV1A.1211s0080 SapurV1A.0540s0130 SapurV1A.0149s0160 SapurV1A.0088s0460 SapurV1A.0261s0110 SapurV1A.1129s0070 SapurV1A.0760s0010 SapurV1A.1225s0040 SapurV1A.0356s0200 SapurV1A.0318s0070 SapurV1A.0057s0210 SapurV1A.0024s0270 SapurV1A.0737s0060 SapurV1A.0017s0670 SapurV1A.0459s0100 SapurV1A.0394s0280 SapurV1A.2108s0030 SapurV1A.0954s0070 SapurV1A.0056s0260 SapurV1A.1829s0020 SapurV1A.1290s0120 SapurV1A.0486s0130 SapurV1A.1692s0010 SapurV1A.0335s0080 SapurV1A.0125s0470
SapurV1A.0517s0110 SapurV1A.0051s0180 SapurV1A.0270s0290 SapurV1A.0565s0020 SapurV1A.0013s0340 SapurV1A.0777s0130 SapurV1A.3691s0010 SapurV1A.2664s0040 SapurV1A.0007s0040 SapurV1A.0088s0770 SapurV1A.0061s0250 SapurV1A.0059s0390 SapurV1A.0656s0040 SapurV1A.0122s0600 SapurV1A.0128s0010 SapurV1A.0149s0420 SapurV1A.0089s0590 SapurV1A.0045s0270 SapurV1A.0362s0030 SapurV1A.0086s0510 SapurV1A.0372s0210 SapurV1A.1504s0030 SapurV1A.0373s0040 SapurV1A.0317s0060 SapurV1A.0660s0110
SapurV1A.2163s0020 SapurV1A.0389s0180 SapurV1A.0083s0530 SapurV1A.0064s0330 SapurV1A.0846s0090 SapurV1A.0325s0130 SapurV1A.0111s0340 SapurV1A.0597s0070 SapurV1A.0408s0070 SapurV1A.0053s0200 SapurV1A.0484s0160 SapurV1A.0638s0010 SapurV1A.2248s0010 SapurV1A.0013s1040 SapurV1A.0104s0190 SapurV1A.1315s0010 SapurV1A.0311s0250 SapurV1A.0007s0060 SapurV1A.0407s0120 SapurV1A.0202s0040 SapurV1A.0585s0080 SapurV1A.0013s0390 SapurV1A.0501s0100 SapurV1A.0081s0700 SapurV1A.0097s0030
SapurV1A.0070s0920 SapurV1A.0125s0150 SapurV1A.4898s0010 SapurV1A.4300s0010 SapurV1A.0413s0010 SapurV1A.1031s0020 SapurV1A.0495s0010 SapurV1A.0264s0030 SapurV1A.0010s0180 SapurV1A.0190s0220 SapurV1A.0024s0540 SapurV1A.0643s0030 SapurV1A.0229s0270 SapurV1A.2723s0010 SapurV1A.0353s0220 SapurV1A.0010s0270 SapurV1A.0578s0150 SapurV1A.2957s0020 SapurV1A.0507s0180 SapurV1A.0070s0310 SapurV1A.0829s0170 SapurV1A.0122s0560 SapurV1A.0364s0050 SapurV1A.1531s0060 SapurV1A.1238s0060
SapurV1A.2581s0020 SapurV1A.1547s0020 SapurV1A.1458s0010 SapurV1A.0779s0190 SapurV1A.0093s0040 SapurV1A.0750s0140 SapurV1A.0228s0220 SapurV1A.6991s0010 SapurV1A.0532s0030 SapurV1A.0864s0040 SapurV1A.0517s0090 SapurV1A.0441s0080 SapurV1A.0361s0300 SapurV1A.0063s0120 SapurV1A.1349s0110 SapurV1A.3940s0010 SapurV1A.0524s0100 SapurV1A.0560s0030 SapurV1A.1998s0040 SapurV1A.0255s0150 SapurV1A.2159s0010 SapurV1A.0309s0090 SapurV1A.0017s1020 SapurV1A.0058s0250 SapurV1A.2116s0010
SapurV1A.1304s0100 SapurV1A.2919s0040 SapurV1A.0902s0030 SapurV1A.5878s0010 SapurV1A.2400s0020 SapurV1A.0588s0070 SapurV1A.0142s0310 SapurV1A.2801s0020 SapurV1A.0270s0100 SapurV1A.5755s0010 SapurV1A.1225s0010 SapurV1A.0450s0240 SapurV1A.1210s0090 SapurV1A.0155s0390 SapurV1A.0295s0310 SapurV1A.0093s0520 SapurV1A.0092s0140 SapurV1A.0789s0010 SapurV1A.1119s0010 SapurV1A.0020s0090 SapurV1A.0398s0280 SapurV1A.0053s0530 SapurV1A.0459s0090 SapurV1A.0764s0020 SapurV1A.0379s0310
SapurV1A.1135s0010 SapurV1A.0013s1020 SapurV1A.0164s0020 SapurV1A.0476s0040 SapurV1A.0003s0810 SapurV1A.0003s0230 SapurV1A.0622s0100 SapurV1A.1095s0020 SapurV1A.0058s0470 SapurV1A.0080s0230 SapurV1A.0044s0040 SapurV1A.0263s0120 SapurV1A.0144s0190 SapurV1A.0188s0230 SapurV1A.0222s0050 SapurV1A.0869s0200 SapurV1A.0008s1040 SapurV1A.2425s0030 SapurV1A.5743s0010 SapurV1A.5129s0010 SapurV1A.0976s0140 SapurV1A.2445s0010 SapurV1A.0210s0100 SapurV1A.0348s0370 SapurV1A.0024s0730
SapurV1A.4862s0010 SapurV1A.0023s0350 SapurV1A.0878s0120 SapurV1A.0016s0050 SapurV1A.1482s0030 SapurV1A.0310s0140 SapurV1A.0089s0500 SapurV1A.0248s0030 SapurV1A.0534s0300 SapurV1A.4585s0020 SapurV1A.0862s0030 SapurV1A.0544s0100 SapurV1A.0071s0350 SapurV1A.0200s0270 SapurV1A.0452s0080 SapurV1A.0345s0130 SapurV1A.6115s0010 SapurV1A.1530s0040 SapurV1A.0023s0500 SapurV1A.0277s0040 SapurV1A.0166s0260 SapurV1A.0657s0070 SapurV1A.0250s0060 SapurV1A.0397s0230 SapurV1A.1030s0010
SapurV1A.5001s0010 SapurV1A.1150s0180 SapurV1A.0229s0100 SapurV1A.0706s0110 SapurV1A.0716s0150 SapurV1A.1898s0010 SapurV1A.3084s0010 SapurV1A.0854s0060 SapurV1A.0142s0070 SapurV1A.0219s0440 SapurV1A.1671s0020 SapurV1A.0009s0980 SapurV1A.0818s0030 SapurV1A.0022s0630 SapurV1A.0014s0450 SapurV1A.0023s0920 SapurV1A.4259s0020 SapurV1A.3248s0010 SapurV1A.2588s0040 SapurV1A.0757s0090 SapurV1A.0705s0120 SapurV1A.1897s0070 SapurV1A.2421s0010 SapurV1A.0130s0270 SapurV1A.0417s0010
SapurV1A.0417s0320 SapurV1A.0850s0170 SapurV1A.0195s0150 SapurV1A.0354s0030 SapurV1A.0647s0050 SapurV1A.0106s0490 SapurV1A.0281s0230 SapurV1A.3693s0010 SapurV1A.5385s0010 SapurV1A.1176s0040 SapurV1A.1614s0040 SapurV1A.0417s0290 SapurV1A.0036s1130 SapurV1A.0317s0320 SapurV1A.0645s0050 SapurV1A.0092s0080 SapurV1A.0036s0870 SapurV1A.0059s0740 SapurV1A.0243s0260 SapurV1A.1253s0130 SapurV1A.0028s0730 SapurV1A.1171s0100 SapurV1A.0168s0030 SapurV1A.6297s0010 SapurV1A.0260s0210
SapurV1A.0896s0010 SapurV1A.4106s0010 SapurV1A.0810s0120 SapurV1A.0035s0060 SapurV1A.0521s0150 SapurV1A.0403s0190 SapurV1A.0004s1280 SapurV1A.0412s0100 SapurV1A.0340s0250 SapurV1A.0173s0070 SapurV1A.0262s0270 SapurV1A.1446s0020 SapurV1A.1059s0040 SapurV1A.0278s0160 SapurV1A.0810s0190 SapurV1A.0010s0170 SapurV1A.0052s0490 SapurV1A.1449s0030 SapurV1A.0440s0030 SapurV1A.0260s0010 SapurV1A.2078s0020 SapurV1A.0057s0430 SapurV1A.0252s0140 SapurV1A.0201s0030 SapurV1A.0200s0010
SapurV1A.3869s0010 SapurV1A.1139s0080 SapurV1A.1790s0040 SapurV1A.0015s0770 SapurV1A.0915s0050 SapurV1A.0001s0190 SapurV1A.0701s0130 SapurV1A.0010s0800 SapurV1A.0021s0640 SapurV1A.0076s0070 SapurV1A.0048s0100 SapurV1A.0527s0130 SapurV1A.0278s0090 SapurV1A.0493s0290 SapurV1A.0725s0100 SapurV1A.0271s0020 SapurV1A.0685s0200 SapurV1A.1482s0050 SapurV1A.0268s0160 SapurV1A.0791s0130 SapurV1A.0243s0240 SapurV1A.1047s0030 SapurV1A.0010s0710 SapurV1A.0005s0210 SapurV1A.1636s0050
SapurV1A.0423s0050 SapurV1A.0176s0350 SapurV1A.1453s0040 SapurV1A.3340s0010 SapurV1A.2173s0020 SapurV1A.0657s0110 SapurV1A.0001s1960 SapurV1A.0401s0170 SapurV1A.1344s0060 SapurV1A.0575s0100 SapurV1A.4828s0010 SapurV1A.0826s0010 SapurV1A.0290s0020 SapurV1A.1875s0030 SapurV1A.0843s0160 SapurV1A.0909s0120 SapurV1A.0312s0120 SapurV1A.0650s0150 SapurV1A.0008s1050 SapurV1A.0662s0010 SapurV1A.0324s0170 SapurV1A.0021s0320 SapurV1A.0607s0220 SapurV1A.0362s0020 SapurV1A.0797s0130
SapurV1A.1339s0010 SapurV1A.2815s0020 SapurV1A.2744s0020 SapurV1A.0168s0260 SapurV1A.0142s0410 SapurV1A.0023s0590 SapurV1A.0137s0220 SapurV1A.0162s0130 SapurV1A.0005s1180 SapurV1A.0534s0240 SapurV1A.1229s0030 SapurV1A.0159s0260 SapurV1A.1311s0010 SapurV1A.0805s0130 SapurV1A.0236s0320 SapurV1A.0125s0560 SapurV1A.0482s0170 SapurV1A.0512s0080 SapurV1A.0122s0340 SapurV1A.0468s0160 SapurV1A.0161s0010 SapurV1A.0117s0160 SapurV1A.0113s0330 SapurV1A.0279s0340 SapurV1A.0865s0140
SapurV1A.0378s0210 SapurV1A.1098s0150 SapurV1A.0104s0240 SapurV1A.0264s0450 SapurV1A.0463s0010 SapurV1A.0173s0010 SapurV1A.0148s0060 SapurV1A.0158s0250 SapurV1A.2031s0010 SapurV1A.0166s0400 SapurV1A.0420s0070 SapurV1A.0893s0040 SapurV1A.0122s0170 SapurV1A.0081s0570 SapurV1A.0096s0440 SapurV1A.1213s0060 SapurV1A.0092s0120 SapurV1A.1436s0050 SapurV1A.2415s0040 SapurV1A.0418s0090 SapurV1A.0620s0190 SapurV1A.0014s0620 SapurV1A.1503s0040 SapurV1A.0016s0640 SapurV1A.0014s0490
SapurV1A.0031s0430 SapurV1A.0057s0100 SapurV1A.0839s0020 SapurV1A.0425s0190 SapurV1A.2759s0020 SapurV1A.0041s0350 SapurV1A.4536s0020 SapurV1A.0061s0600 SapurV1A.2183s0050 SapurV1A.0083s0310 SapurV1A.0120s0410 SapurV1A.0367s0340 SapurV1A.0166s0040 SapurV1A.0092s0150 SapurV1A.0534s0040 SapurV1A.0134s0330 SapurV1A.3941s0010 SapurV1A.5927s0010 SapurV1A.0091s0060 SapurV1A.0534s0270 SapurV1A.0078s0440 SapurV1A.0096s0250 SapurV1A.0770s0070 SapurV1A.0226s0270 SapurV1A.1229s0060
SapurV1A.0403s0150 SapurV1A.0080s0290 SapurV1A.0954s0090 SapurV1A.0266s0410 SapurV1A.0022s0550 SapurV1A.0453s0130 SapurV1A.5214s0020 SapurV1A.1449s0060 SapurV1A.0331s0130 SapurV1A.1199s0020 SapurV1A.0008s0740 SapurV1A.0401s0210 SapurV1A.1026s0020 SapurV1A.0511s0110 SapurV1A.0330s0110 SapurV1A.0089s0240 SapurV1A.1843s0030 SapurV1A.0501s0060 SapurV1A.0233s0030 SapurV1A.1347s0020 SapurV1A.0180s0020 SapurV1A.0070s0210 SapurV1A.0126s0320 SapurV1A.1114s0070 SapurV1A.0016s0350
SapurV1A.0013s0960 SapurV1A.3549s0010 SapurV1A.0287s0140 SapurV1A.1318s0030 SapurV1A.0023s0800 SapurV1A.0047s0470 SapurV1A.1887s0060 SapurV1A.1729s0050 SapurV1A.0076s0250 SapurV1A.0128s0380 SapurV1A.0422s0220 SapurV1A.0227s0090 SapurV1A.0047s0260 SapurV1A.0629s0120 SapurV1A.0595s0120 SapurV1A.0494s0040 SapurV1A.1089s0050 SapurV1A.1624s0040 SapurV1A.0034s0170 SapurV1A.0114s0340 SapurV1A.0038s0320 SapurV1A.0003s0720 SapurV1A.0657s0190 SapurV1A.0976s0070 SapurV1A.0784s0080
SapurV1A.0520s0090 SapurV1A.2389s0020 SapurV1A.0103s0140 SapurV1A.0079s0540 SapurV1A.0134s0160 SapurV1A.0332s0200 SapurV1A.0142s0140 SapurV1A.0140s0070 SapurV1A.1937s0010 SapurV1A.0498s0070 SapurV1A.4381s0020 SapurV1A.0033s0730 SapurV1A.1469s0050 SapurV1A.5954s0010 SapurV1A.0149s0560 SapurV1A.3422s0010 SapurV1A.0493s0210 SapurV1A.0093s0060 SapurV1A.0482s0090 SapurV1A.0634s0070 SapurV1A.0731s0090 SapurV1A.0845s0010 SapurV1A.0323s0140 SapurV1A.1531s0010 SapurV1A.0161s0040
SapurV1A.7809s0010 SapurV1A.0031s0500 SapurV1A.0493s0270 SapurV1A.0415s0130 SapurV1A.1568s0050 SapurV1A.0878s0080 SapurV1A.0126s0350 SapurV1A.1146s0030 SapurV1A.0353s0140 SapurV1A.0602s0030 SapurV1A.0173s0340 SapurV1A.0359s0020 SapurV1A.0544s0260 SapurV1A.0446s0160 SapurV1A.0345s0180 SapurV1A.0925s0130 SapurV1A.2718s0010 SapurV1A.0080s0220 SapurV1A.0774s0020 SapurV1A.0404s0060 SapurV1A.0417s0280 SapurV1A.0233s0010 SapurV1A.0518s0060 SapurV1A.0577s0270 SapurV1A.0330s0250
SapurV1A.0025s0040 SapurV1A.0072s0620 SapurV1A.0203s0260 SapurV1A.0379s0170 SapurV1A.0560s0090 SapurV1A.0030s0460 SapurV1A.1258s0110 SapurV1A.0153s0450 SapurV1A.1167s0040 SapurV1A.1254s0030 SapurV1A.0017s0710 SapurV1A.0032s0600 SapurV1A.0533s0210 SapurV1A.0186s0400 SapurV1A.1034s0090 SapurV1A.0328s0030 SapurV1A.5312s0010 SapurV1A.0093s0200 SapurV1A.0115s0490 SapurV1A.0283s0210 SapurV1A.0337s0020 SapurV1A.0006s0370 SapurV1A.0138s0180 SapurV1A.2016s0020 SapurV1A.1023s0060
SapurV1A.1295s0030 SapurV1A.0647s0160 SapurV1A.3641s0010 SapurV1A.0200s0220 SapurV1A.0869s0140 SapurV1A.0607s0120 SapurV1A.1301s0030 SapurV1A.0369s0160 SapurV1A.0649s0140 SapurV1A.0842s0110 SapurV1A.0350s0040 SapurV1A.2080s0020 SapurV1A.0001s0310 SapurV1A.0463s0170 SapurV1A.0492s0110 SapurV1A.0663s0040 SapurV1A.0191s0040 SapurV1A.1209s0110 SapurV1A.0206s0350 SapurV1A.0065s0600 SapurV1A.0298s0300 SapurV1A.0086s0020 SapurV1A.1360s0090 SapurV1A.0425s0230 SapurV1A.1034s0020
SapurV1A.1026s0070 SapurV1A.0072s0530 SapurV1A.0033s0600 SapurV1A.0525s0100 SapurV1A.0225s0220 SapurV1A.0662s0020 SapurV1A.0167s0450 SapurV1A.0283s0330 SapurV1A.1098s0010 SapurV1A.0214s0290 SapurV1A.0554s0230 SapurV1A.1553s0020 SapurV1A.4879s0010 SapurV1A.0053s0590 SapurV1A.0023s0030 SapurV1A.0237s0400 SapurV1A.0660s0040 SapurV1A.0141s0180 SapurV1A.1005s0030 SapurV1A.0227s0040 SapurV1A.0420s0150 SapurV1A.2515s0010 SapurV1A.0212s0030 SapurV1A.0250s0260 SapurV1A.0006s0920
SapurV1A.0258s0140 SapurV1A.0921s0110 SapurV1A.1264s0080 SapurV1A.4427s0010 SapurV1A.0092s0380 SapurV1A.2474s0010 SapurV1A.0216s0330 SapurV1A.1544s0090 SapurV1A.0208s0350 SapurV1A.0009s0440 SapurV1A.0475s0120 SapurV1A.0088s0520 SapurV1A.0271s0180 SapurV1A.0399s0140 SapurV1A.0279s0060 SapurV1A.3238s0020 SapurV1A.0068s0100 SapurV1A.3788s0010 SapurV1A.3907s0030 SapurV1A.0086s0180 SapurV1A.0281s0120 SapurV1A.0537s0070 SapurV1A.0021s0880 SapurV1A.0506s0200 SapurV1A.0071s0020
SapurV1A.0001s2770 SapurV1A.0856s0040 SapurV1A.0060s0670 SapurV1A.0043s0590 SapurV1A.0957s0140 SapurV1A.0095s0040 SapurV1A.4957s0010 SapurV1A.0002s0120 SapurV1A.0831s0100 SapurV1A.2538s0010 SapurV1A.2713s0040 SapurV1A.0855s0050 SapurV1A.2381s0030 SapurV1A.0151s0290 SapurV1A.0005s0790 SapurV1A.0683s0010 SapurV1A.0812s0090 SapurV1A.1260s0020 SapurV1A.4547s0010 SapurV1A.1477s0030 SapurV1A.0126s0090 SapurV1A.0003s0160 SapurV1A.3176s0010 SapurV1A.0470s0240 SapurV1A.1921s0040
SapurV1A.1149s0050 SapurV1A.0406s0230 SapurV1A.1401s0040 SapurV1A.1304s0030 SapurV1A.1387s0070 SapurV1A.2516s0030 SapurV1A.0012s0750 SapurV1A.0354s0050 SapurV1A.1491s0030 SapurV1A.0088s0250 SapurV1A.0113s0230 SapurV1A.0365s0180 SapurV1A.0529s0010 SapurV1A.0997s0120 SapurV1A.0806s0150 SapurV1A.0260s0030 SapurV1A.0017s0520 SapurV1A.3207s0010 SapurV1A.0084s0220 SapurV1A.0034s0680 SapurV1A.0171s0350 SapurV1A.0231s0030 SapurV1A.0059s0170 SapurV1A.0525s0130 SapurV1A.0413s0150
SapurV1A.3091s0010 SapurV1A.0230s0320 SapurV1A.0613s0120 SapurV1A.0073s0170 SapurV1A.0542s0030 SapurV1A.0815s0030 SapurV1A.0668s0040 SapurV1A.0909s0130 SapurV1A.0216s0100 SapurV1A.0317s0110 SapurV1A.0521s0140 SapurV1A.0756s0070 SapurV1A.0163s0310 SapurV1A.1950s0030 SapurV1A.2004s0040 SapurV1A.0090s0690 SapurV1A.0137s0130 SapurV1A.0170s0040 SapurV1A.3359s0010 SapurV1A.0703s0110 SapurV1A.1111s0080 SapurV1A.0008s0310 SapurV1A.1149s0010 SapurV1A.0299s0170 SapurV1A.0314s0040
SapurV1A.0204s0210 SapurV1A.0045s0150 SapurV1A.0119s0390 SapurV1A.1195s0090 SapurV1A.0003s0510 SapurV1A.0948s0150 SapurV1A.0001s1580 SapurV1A.0019s1090 SapurV1A.0536s0040 SapurV1A.0401s0180 SapurV1A.0053s0320 SapurV1A.1243s0060 SapurV1A.0333s0220 SapurV1A.0612s0180 SapurV1A.0776s0160 SapurV1A.1662s0040 SapurV1A.0055s0040 SapurV1A.1350s0010 SapurV1A.0024s0620 SapurV1A.0871s0090 SapurV1A.6990s0010 SapurV1A.1544s0060 SapurV1A.0532s0050 SapurV1A.0096s0290 SapurV1A.2184s0020
SapurV1A.1623s0070 SapurV1A.0350s0260 SapurV1A.0856s0090 SapurV1A.0099s0130 SapurV1A.0047s0280 SapurV1A.0216s0060 SapurV1A.1667s0060 SapurV1A.0025s0110 SapurV1A.0110s0100 SapurV1A.0123s0090 SapurV1A.0186s0230 SapurV1A.0971s0050 SapurV1A.0019s1010 SapurV1A.0717s0090 SapurV1A.0200s0140 SapurV1A.1034s0160 SapurV1A.1202s0070 SapurV1A.0449s0160 SapurV1A.0457s0150 SapurV1A.0010s0780 SapurV1A.0453s0170 SapurV1A.4356s0010 SapurV1A.0095s0120 SapurV1A.0601s0140 SapurV1A.1023s0150
SapurV1A.0249s0080 SapurV1A.0097s0220 SapurV1A.2777s0040 SapurV1A.0004s0330 SapurV1A.0532s0120 SapurV1A.0075s0130 SapurV1A.1086s0060 SapurV1A.0051s0360 SapurV1A.0255s0050 SapurV1A.0225s0290 SapurV1A.0039s0680 SapurV1A.2069s0040 SapurV1A.1521s0010 SapurV1A.0131s0040 SapurV1A.0019s0630 SapurV1A.0442s0260 SapurV1A.3486s0010 SapurV1A.0951s0040 SapurV1A.2003s0050 SapurV1A.1573s0020 SapurV1A.0022s0660 SapurV1A.2325s0030 SapurV1A.1026s0060 SapurV1A.2287s0010 SapurV1A.2778s0010
SapurV1A.6111s0010 SapurV1A.0338s0250 SapurV1A.0699s0270 SapurV1A.0029s0680 SapurV1A.0614s0200 SapurV1A.0108s0030 SapurV1A.0042s0160 SapurV1A.3295s0010 SapurV1A.0044s0180 SapurV1A.0506s0130 SapurV1A.0507s0260 SapurV1A.0001s0760 SapurV1A.0072s0560 SapurV1A.5211s0010 SapurV1A.1771s0020 SapurV1A.0795s0070 SapurV1A.1573s0060 SapurV1A.0275s0160 SapurV1A.0920s0110 SapurV1A.0178s0080 SapurV1A.1851s0050 SapurV1A.0061s0280 SapurV1A.1326s0060 SapurV1A.0998s0050 SapurV1A.0465s0020
SapurV1A.0910s0030 SapurV1A.0918s0070 SapurV1A.2520s0020 SapurV1A.2539s0020 SapurV1A.0640s0090 SapurV1A.0295s0100 SapurV1A.0596s0220 SapurV1A.0286s0090 SapurV1A.0036s0390 SapurV1A.0070s0880 SapurV1A.0450s0250 SapurV1A.0029s0200 SapurV1A.0839s0010 SapurV1A.0058s0630 SapurV1A.0019s0030 SapurV1A.1016s0020 SapurV1A.0545s0040 SapurV1A.0373s0100 SapurV1A.0272s0190 SapurV1A.0117s0030 SapurV1A.0077s0570 SapurV1A.0174s0220 SapurV1A.0200s0380 SapurV1A.0162s0290 SapurV1A.0218s0480
SapurV1A.0624s0150 SapurV1A.1561s0060 SapurV1A.1187s0020 SapurV1A.0090s0210 SapurV1A.0126s0360 SapurV1A.2002s0050 SapurV1A.0933s0050 SapurV1A.0208s0060 SapurV1A.3355s0010 SapurV1A.0331s0210 SapurV1A.0021s0270 SapurV1A.1197s0090 SapurV1A.3968s0020 SapurV1A.0658s0010 SapurV1A.0192s0150 SapurV1A.0671s0080 SapurV1A.0534s0250 SapurV1A.0061s0610 SapurV1A.0716s0110 SapurV1A.6112s0010 SapurV1A.0285s0060 SapurV1A.0540s0100 SapurV1A.4536s0010 SapurV1A.0613s0040 SapurV1A.0050s0150
SapurV1A.0008s0970 SapurV1A.0518s0050 SapurV1A.1133s0040 SapurV1A.1024s0030 SapurV1A.0470s0220 SapurV1A.0407s0060 SapurV1A.0025s0830 SapurV1A.0154s0130 SapurV1A.5639s0010 SapurV1A.0561s0150 SapurV1A.1158s0050 SapurV1A.0962s0040 SapurV1A.0266s0290 SapurV1A.3053s0030 SapurV1A.0792s0010 SapurV1A.0407s0070 SapurV1A.0311s0030 SapurV1A.0018s0270 SapurV1A.0167s0330 SapurV1A.0013s0660 SapurV1A.1787s0010 SapurV1A.0981s0030 SapurV1A.0274s0050 SapurV1A.0634s0040 SapurV1A.0491s0160
SapurV1A.0874s0010 SapurV1A.1519s0010 SapurV1A.0475s0040 SapurV1A.1412s0140 SapurV1A.0348s0040 SapurV1A.0518s0230 SapurV1A.1105s0030 SapurV1A.0005s1130 SapurV1A.2641s0040 SapurV1A.0158s0490 SapurV1A.0894s0110 SapurV1A.1853s0010 SapurV1A.0220s0520 SapurV1A.0118s0490 SapurV1A.0388s0220 SapurV1A.0098s0500 SapurV1A.0663s0070 SapurV1A.0196s0310 SapurV1A.0400s0170 SapurV1A.2188s0030 SapurV1A.1385s0040 SapurV1A.1581s0080 SapurV1A.0773s0090 SapurV1A.0001s0280 SapurV1A.0057s0660
SapurV1A.0210s0040 SapurV1A.0436s0040 SapurV1A.0436s0190 SapurV1A.1266s0100 SapurV1A.1944s0070 SapurV1A.0088s0540 SapurV1A.1100s0080 SapurV1A.3541s0010 SapurV1A.0054s0450 SapurV1A.0329s0140 SapurV1A.0188s0110 SapurV1A.3538s0020 SapurV1A.0061s0440 SapurV1A.1878s0020 SapurV1A.0044s0030 SapurV1A.0198s0020 SapurV1A.0252s0300 SapurV1A.0957s0130 SapurV1A.1221s0040 SapurV1A.0127s0130 SapurV1A.0125s0060 SapurV1A.0030s0040 SapurV1A.0867s0100 SapurV1A.0293s0090 SapurV1A.0284s0060
SapurV1A.2569s0030 SapurV1A.0923s0160 SapurV1A.0643s0160 SapurV1A.0741s0020 SapurV1A.0086s0060 SapurV1A.0055s0230 SapurV1A.0007s0090 SapurV1A.0595s0020 SapurV1A.1526s0040 SapurV1A.3756s0010 SapurV1A.0450s0010 SapurV1A.0132s0020 SapurV1A.0144s0040 SapurV1A.1585s0030 SapurV1A.0356s0130 SapurV1A.0093s0290 SapurV1A.0256s0080 SapurV1A.0346s0140 SapurV1A.0012s0580 SapurV1A.0297s0050 SapurV1A.0494s0160 SapurV1A.0782s0060 SapurV1A.1420s0040 SapurV1A.0604s0180 SapurV1A.0031s0300
SapurV1A.0660s0170 SapurV1A.0858s0140 SapurV1A.0616s0060 SapurV1A.0087s0280 SapurV1A.1105s0130 SapurV1A.0684s0040 SapurV1A.0201s0070 SapurV1A.0213s0330 SapurV1A.2389s0050 SapurV1A.1436s0080 SapurV1A.0136s0330 SapurV1A.0643s0200 SapurV1A.5545s0010 SapurV1A.6167s0010 SapurV1A.0053s0470 SapurV1A.1207s0010 SapurV1A.0212s0100 SapurV1A.0757s0050 SapurV1A.0332s0140 SapurV1A.0042s0370 SapurV1A.0599s0110 SapurV1A.0367s0260 SapurV1A.0050s0430 SapurV1A.0412s0190 SapurV1A.0124s0010
SapurV1A.1680s0030 SapurV1A.0459s0120 SapurV1A.1276s0020 SapurV1A.0977s0120 SapurV1A.1141s0020 SapurV1A.0024s0590 SapurV1A.1416s0020 SapurV1A.0072s0070 SapurV1A.0338s0330 SapurV1A.0093s0500 SapurV1A.0487s0170 SapurV1A.2407s0010 SapurV1A.0361s0090 SapurV1A.1491s0010 SapurV1A.0262s0150 SapurV1A.2754s0020 SapurV1A.8654s0010 SapurV1A.0342s0020 SapurV1A.0052s0220 SapurV1A.0038s0670 SapurV1A.0495s0020 SapurV1A.0004s0970 SapurV1A.0577s0050 SapurV1A.0948s0040 SapurV1A.0226s0300
SapurV1A.0366s0100 SapurV1A.0005s0230 SapurV1A.0098s0360 SapurV1A.0251s0230 SapurV1A.0021s0050 SapurV1A.0327s0100 SapurV1A.0506s0050 SapurV1A.3052s0020 SapurV1A.0342s0180 SapurV1A.2443s0040 SapurV1A.1396s0020 SapurV1A.0185s0010 SapurV1A.3555s0010 SapurV1A.0402s0190 SapurV1A.0188s0240 SapurV1A.0006s0360 SapurV1A.1163s0010 SapurV1A.0017s0020 SapurV1A.0235s0060 SapurV1A.2860s0020 SapurV1A.0134s0430 SapurV1A.0001s0330 SapurV1A.0129s0520 SapurV1A.0272s0090 SapurV1A.1647s0030
SapurV1A.1442s0020 SapurV1A.0280s0190 SapurV1A.0662s0190 SapurV1A.0058s0670 SapurV1A.0330s0050 SapurV1A.0246s0110 SapurV1A.0339s0020 SapurV1A.0001s2030 SapurV1A.0699s0080 SapurV1A.0237s0140 SapurV1A.0206s0120 SapurV1A.0456s0160 SapurV1A.0147s0330 SapurV1A.0174s0180 SapurV1A.0003s0020 SapurV1A.0037s0220 SapurV1A.0933s0130 SapurV1A.0725s0090 SapurV1A.0105s0330 SapurV1A.0032s0310 SapurV1A.0457s0080 SapurV1A.0396s0100 SapurV1A.2077s0040 SapurV1A.1463s0020 SapurV1A.2908s0010

Regulon: SapurV1A.0551s0030 targets
